Glycolysis in Trichomonas vaginalis

Class: Carbohydrate degradation. Proteins placed by automatic annotation (unreviewed entries).

Sub-pathway: D-glyceraldehyde 3-phosphate and glycerone phosphate from D-glucose
Step 2 of 4: glucose-6-phosphate isomerase (EC 5.3.1.9). Genes: GPI (Q8WRQ8)
  alpha-D-glucose 6-phosphate = beta-D-fructose 6-phosphate [RHEA:11816]

Sub-pathway: pyruvate from D-glyceraldehyde 3-phosphate
Step 1 of 5: glyceraldehyde-3-phosphate dehydrogenase (phosphorylating) (EC 1.2.1.12); glyceraldehyde-3-phosphate dehydrogenase (NAD(P)(+)) (phosphorylating) (EC 1.2.1.59). Genes: Q27820
  D-glyceraldehyde 3-phosphate + phosphate + NAD(+) = (2R)-3-phospho-glyceroyl phosphate + NADH + H(+) [RHEA:10300]
  D-glyceraldehyde 3-phosphate + phosphate + NADP(+) = (2R)-3-phospho-glyceroyl phosphate + NADPH + H(+) [RHEA:10296]

Not placed at a step:
Other members. Genes: Eno (Q5EFD8), Q9NDF6, Q9NDF7, Q9NDF8, Q9NDF9, Q9NDG0
